Organism: Limibacillus halophilus. Proteins placed by automatic annotation (unreviewed entries).

Sub-pathway: L-leucine from 3-methyl-2-oxobutanoate
Step 1 of 4: 2-isopropylmalate synthase (EC 2.3.3.13). Genes: leuA (FHR98_001015, A0A839SUX2)
  3-methyl-2-oxobutanoate + acetyl-CoA + H2O = (2S)-2-isopropylmalate + CoA + H(+) [RHEA:21524]
Step 2 of 4: 3-isopropylmalate dehydratase (EC 4.2.1.33). Genes: leuC (FHR98_002770, A0A839SXW2), leuD (FHR98_002769, A0A839SZY6)
  (2R,3S)-3-isopropylmalate = (2S)-2-isopropylmalate [RHEA:32287]
Step 3 of 4: 3-isopropylmalate dehydrogenase (EC 1.1.1.85). Genes: leuB (FHR98_002768, A0A839SVG3)
  (2R,3S)-3-isopropylmalate + NAD(+) = 4-methyl-2-oxopentanoate + CO2 + NADH [RHEA:32271]
Step 4 of 4: branched-chain-amino-acid transaminase (EC 2.6.1.42). Genes: ilvE (FHR98_003178, A0A839SVP1)
  L-leucine + 2-oxoglutarate = 4-methyl-2-oxopentanoate + L-glutamate [RHEA:18321]
  L-valine + 2-oxoglutarate = 3-methyl-2-oxobutanoate + L-glutamate [RHEA:24813]
  L-isoleucine + 2-oxoglutarate = (S)-3-methyl-2-oxopentanoate + L-glutamate [RHEA:24801]

Pathway: L-leucine biosynthesis (amino-acid biosynthesis) in Limibacillus halophilus.
